Coenzyme metabolism > iron-sulfur cluster assembly machinery > mitochondrial ISC system > transfer phase
Zea mays, MapMan bin assignment (MapMan store resource 537)

Identifier: 7.11.2.2
Parent bin: Coenzyme metabolism > iron-sulfur cluster assembly machinery > mitochondrial ISC system
Child terms with annotated genes: Coenzyme metabolism > iron-sulfur cluster assembly machinery > mitochondrial ISC system > transfer phase > IscA1-IscA2 scaffold heterodimer (3); Coenzyme metabolism > iron-sulfur cluster assembly machinery > mitochondrial ISC system > transfer phase > scaffold protein (NFU4/5) (1); Coenzyme metabolism > iron-sulfur cluster assembly machinery > mitochondrial ISC system > transfer phase > assembly factor (INDL) (1); Coenzyme metabolism > iron-sulfur cluster assembly machinery > mitochondrial ISC system > transfer phase > assembly factor (COG0354m/IBA57.1) (1); Coenzyme metabolism > iron-sulfur cluster assembly machinery > mitochondrial ISC system > transfer phase > chaperone (HSCA) (3); Coenzyme metabolism > iron-sulfur cluster assembly machinery > mitochondrial ISC system > transfer phase > chaperone (HSCB) (1)

Coenzyme metabolism > iron-sulfur cluster assembly machinery > mitochondrial ISC system > transfer phase > IscA1-IscA2 scaffold heterodimer (3):
- LOC100280739 (HESB-like domain-containing protein 2)
- LOC100282007 (uncharacterized LOC100282007)
- LOC100282014 (protein aq_1857)

Coenzyme metabolism > iron-sulfur cluster assembly machinery > mitochondrial ISC system > transfer phase > scaffold protein (NFU4/5) (1):
- LOC100192708 (uncharacterized LOC100192708)

Coenzyme metabolism > iron-sulfur cluster assembly machinery > mitochondrial ISC system > transfer phase > assembly factor (INDL) (1):
LOC100282756

Coenzyme metabolism > iron-sulfur cluster assembly machinery > mitochondrial ISC system > transfer phase > assembly factor (COG0354m/IBA57.1) (1):
LOC100280888

Coenzyme metabolism > iron-sulfur cluster assembly machinery > mitochondrial ISC system > transfer phase > chaperone (HSCA) (3):
LOC100285374, LOC100286241, LOC100191408

Coenzyme metabolism > iron-sulfur cluster assembly machinery > mitochondrial ISC system > transfer phase > chaperone (HSCB) (1):
- LOC103651583 (iron-sulfur cluster co-chaperone protein HscB homolog)
